MapMan bin: Cellular respiration > glycolysis > cytosolic glycolysis > triose-phosphate isomerase
Species: Aquilegia oxysepala
Database: MapMan bin assignment (PLAZA 5.0)
Identifier: 2.1.1.3
Parent bin: Cellular respiration > glycolysis > cytosolic glycolysis

Genes assigned to this bin (1):
- Aqoxy4G02895
